Oxidative phosphorylation - Termitidicoccus mucosus
KEGG pathway tmv00190
Organism: Termitidicoccus mucosus (Prokaryotes > Bacteria > Verrucomicrobiota > Termitidicoccus)
The steps and any description are KEGG's general ones. This genome's genes are matched to them by orthology.
Class: Metabolism > Energy metabolism

Reactions
  Succinate + Quinone => Fumarate + Hydroquinone. Quinone + Succinate <=> Hydroquinone + Fumarate (R02164, EC 1.3.5.1). Catalysed by succinate dehydrogenase flavoprotein subunit: OH491_14310; succinate dehydrogenase iron-sulfur subunit: OH491_14315; succinate dehydrogenase cytochrome b subunit: OH491_14305.
  Ubiquinone + NADH + H+ => Ubiquinol + NAD+. Ubiquinone + NADH + H+ + 4 H+ <=> Ubiquinol + NAD+ + 4 H+ (R11945, EC 7.1.1.2). Catalysed by NADH-quinone oxidoreductase subunit A: OH491_06665, OH491_09065; NADH-quinone oxidoreductase subunit B: OH491_06670, nuoB (OH491_26325); NADH-quinone oxidoreductase subunit C: OH491_06680, OH491_06770, OH491_26320; NADH-quinone oxidoreductase subunit D: OH491_06685, nuoD (OH491_26315); NADH-quinone oxidoreductase subunit E: nuoE (OH491_26310); NADH-quinone oxidoreductase subunit F: nuoF (OH491_26305); NADH-quinone oxidoreductase subunit G: OH491_26300; NADH-quinone oxidoreductase subunit H: OH491_06695, OH491_06795, OH491_26295; NADH-quinone oxidoreductase subunit I: OH491_06690, OH491_26290; NADH-quinone oxidoreductase subunit J: OH491_06700, OH491_06805, OH491_26285; NADH-quinone oxidoreductase subunit K: nuoK (OH491_06705), nuoK (OH491_06810), nuoK (OH491_26280); NADH-quinone oxidoreductase subunit L: OH491_06720, nuoL (OH491_26275); NADH-quinone oxidoreductase subunit M: OH491_06725, OH491_06830, OH491_26270; NADH-quinone oxidoreductase subunit N: OH491_06755, OH491_06835, OH491_26265; NAD(P)H-quinone oxidoreductase subunit 5: OH491_06815.

Other genes on the map
  OH491_10710: FAD-dependent oxidoreductase [K03885; EC 1.6.5.9]
  cyoE (OH491_21930): heme o synthase [K02257; EC 2.5.1.141]
  ctaD (OH491_13020): cytochrome c oxidase subunit I [K02274; EC 7.1.1.9]
  coxB (OH491_13015): cytochrome c oxidase subunit II [K02275; EC 7.1.1.9]
  OH491_21935: COX15/CtaA family protein [K02259; EC 1.17.99.9]
  OH491_25150: cbb3-type cytochrome c oxidase subunit I [K00404; EC 7.1.1.9]
  OH491_25155: cbb3-type cytochrome c oxidase subunit II [K00405]
  ccoN (OH491_20180): cytochrome-c oxidase, cbb3-type subunit I [K15862; EC 7.1.1.9]
  OH491_20190: c-type cytochrome [K00406]
  OH491_13025: heme-copper oxidase subunit III [K02299]
  OH491_00245: cytochrome ubiquinol oxidase subunit I [K00425; EC 7.1.1.7]
  OH491_00250: cytochrome d ubiquinol oxidase subunit II [K00426; EC 7.1.1.7]
  OH491_22515: c-type cytochrome [K08738]
  atpA (OH491_15065): F0F1 ATP synthase subunit alpha [K02111; EC 7.1.2.2, 7.2.2.1]
  atpD (OH491_15055): F0F1 ATP synthase subunit beta [K02112; EC 7.1.2.2, 7.2.2.1]
  atpG (OH491_15060): ATP synthase F1 subunit gamma [K02115]
  OH491_15070: F0F1 ATP synthase subunit delta [K02113]
  atpC (OH491_15050): ATP synthase F1 subunit epsilon [K02114]
  OH491_15085: F0F1 ATP synthase subunit A [K02108]
  atpF (OH491_15075): F0F1 ATP synthase subunit B [K02109]
  atpE (OH491_15080): ATP synthase F0 subunit C [K02110]
  OH491_05190: putative manganese-dependent inorganic diphosphatase [K15986; EC 3.6.1.1]
  ppk1 (OH491_15710): polyphosphate kinase 1 [K00937; EC 2.7.4.1]

Modules complete in this genome
  NADH:quinone oxidoreductase, prokaryotes (M00144)
  F-type ATPase, prokaryotes and chloroplasts (M00157)
